Pathway: Selenocompound metabolism - Lucilia cuprina (Australian sheep blowfly)
KEGG pathway lcq00450
Organism: Lucilia cuprina (Australian sheep blowfly) (Eukaryotes > Animals > Insects > Diptera)
The steps and any description are KEGG's general ones. This genome's genes are matched to them by orthology.
Only part of this genome's gene assignments is listed here.
Class: Metabolism > Metabolism of other amino acids

[Reactions]
- Hydrogen selenide => Selenophosphoric acid. ATP + Hydrogen selenide + H2O <=> AMP + Selenophosphoric acid + Orthophosphate (R03595, EC 2.7.9.3). Catalysed by selenide, water dikinase: Sps1 (111678527), Sps2 (111684226).
- O-Phosphoseryl-tRNA(Sec) + Selenophosphoric acid => L-Selenocysteinyl-tRNA(Sec). O-Phosphoseryl-tRNA(Sec) + Selenophosphoric acid + H2O <=> L-Selenocysteinyl-tRNA(Sec) + 2 Orthophosphate (R08224, EC 2.9.1.2). Catalysed by O-phospho-L-seryl-tRNASec:L-selenocysteinyl-tRNA synthase: 111687683.
- Selenate => Adenylyl selenate. ATP + Selenate <=> Diphosphate + Adenylyl selenate (R04929, EC 2.7.7.4). Catalysed by 3'-phosphoadenosine 5'-phosphosulfate synthase: Papss (111685650).
- Se-Methyl-L-selenocysteine => Methaneselenol. Se-Methyl-L-selenocysteine + H2O <=> Pyruvate + Ammonia + Methaneselenol (R09366, EC 4.4.1.1, 4.4.1.13). Catalysed by kynurenine---oxoglutarate transaminase / cysteine-S-conjugate beta-lyase / glutamine---phenylpyruvate transaminase: Kyat (111678011); cystathionine gamma-lyase: Cth (111685425).
- Se-Methyl-L-selenocysteine => Methylselenopyruvate. Se-Methyl-L-selenocysteine + 4-Methylthio-2-oxobutanoic acid <=> Methylselenopyruvate + L-Methionine (R09373, EC 2.6.1.-). Catalysed by kynurenine---oxoglutarate transaminase / cysteine-S-conjugate beta-lyase / glutamine---phenylpyruvate transaminase: Kyat.
- L-Selenocystathionine => Selenohomocysteine. L-Selenocystathionine + H2O <=> Selenohomocysteine + Ammonia + Pyruvate (R04941, EC 4.4.1.13). Catalysed by kynurenine---oxoglutarate transaminase / cysteine-S-conjugate beta-lyase / glutamine---phenylpyruvate transaminase: Kyat.
- L-Selenomethionine => Methaneselenol. L-Selenomethionine + H2O <=> Methaneselenol + Ammonia + 2-Oxobutanoate (R04770, EC 4.4.1.1). Catalysed by cystathionine gamma-lyase: Cth.
- L-Selenomethionine => Selenomethionyl-tRNA(Met). ATP + L-Selenomethionine + tRNA(Met) <=> AMP + Diphosphate + Selenomethionyl-tRNA(Met) (R04773, EC 6.1.1.10). Catalysed by methionyl-tRNA synthetase: MetRS (111686711), MetRS-m (111691101).
- Selenite => Hydrogen selenide. Hydrogen selenide + 3 NADP+ + 3 H2O <=> Selenite + 3 NADPH + 5 H+ (R03596, EC 1.8.1.9). Catalysed by thioredoxin reductase (NADPH): 111674628, Trxr1 (111680900).
- L-Seryl-tRNA(Sec) => O-Phosphoseryl-tRNA(Sec). L-Seryl-tRNA(Sec) + ATP <=> O-Phosphoseryl-tRNA(Sec) + ADP (R08223, EC 2.7.1.164). Catalysed by O-phosphoseryl-tRNA(Sec) kinase: Pstk (111680183).
- Methylselenic acid => Methaneselenol. 2 NADPH + 2 H+ + Methylselenic acid <=> 2 NADP+ + 2 H2O + Methaneselenol (R09372, EC 1.8.1.9). Catalysed by thioredoxin reductase (NADPH): 111674628, Trxr1.
